Pathway: Novobiocin biosynthesis - Streptomyces albireticuli
KEGG pathway salj00401
Organism: Streptomyces albireticuli (Prokaryotes > Bacteria > Actinomycetota > Streptomyces)
Projected from a reference pathway through KEGG orthologs, so not all of it need apply to this organism.
Class: Metabolism > Biosynthesis of other secondary metabolites

[Reactions]
- L-Tyrosine <=> 3-(4-Hydroxyphenyl)pyruvate. L-Tyrosine + 2-Oxoglutarate <=> 3-(4-Hydroxyphenyl)pyruvate + L-Glutamate (R00734, EC 2.6.1.1, 2.6.1.9). Catalysed by aspartate aminotransferase: SMD11_3815; histidinol-phosphate aminotransferase: hisC (SMD11_3374), hisC (SMD11_5002), hisC (SMD11_5138).
- Prephenate => 3-(4-Hydroxyphenyl)pyruvate. Prephenate + NAD+ <=> 3-(4-Hydroxyphenyl)pyruvate + CO2 + NADH + H+ (R01728, EC 1.3.1.12). Catalysed by prephenate dehydrogenase: tyrA2 (SMD11_5244).
